Secondary metabolism > terpenoids > carotenoid biosynthesis > apocarotenoids > class-CCD4 carotenoid cleavage dioxygenase
Manihot esculenta, MapMan bin assignment (MapMan store resource 540)

Identifier: 9.1.6.3.2
Parent bin: Secondary metabolism > terpenoids > carotenoid biosynthesis > apocarotenoids

Genes assigned to this bin (1):
- LOC110602073 (probable carotenoid cleavage dioxygenase 4, chloroplastic)
